AGORA2 Burkholderiales bacterium 1 1 47: Nucleotide interconversion
Organism: Burkholderiales bacterium 1 1 47
54 reactions and 23 genes.

1. Adenylate Kinase (ADK1), EC 2.7.4.3
   AMP + ATP <=> 2 ADP  (cytosol)
   Genes: 469610.4.1633_17.peg
   Rhea 12976; KEGG R00127; MetaNetX MNXR95450

2. Adentylate Kinase (GTP) (ADK3), EC 2.7.4.10, 2.7.4.4
   AMP + GTP <=> ADP + GDP  (cytosol)
   Genes: 469610.4.1633_17.peg
   MetaNetX MNXR95452

3. ADPribose Diphosphatase (ADPRDP), EC 3.6.1.13
   ADPribose + H2O => AMP + 2 H+ + alpha-D-Ribose 5-phosphate  (cytosol)
   Genes: 469610.4.peg.1319
   MetaNetX MNXR95480

4. Ap4A hydrolase (AP4AH), EC 3.6.1.41
   P(1),P(4)-bis(5-adenosyl) tetraphosphate(4-) + H2O => 2 ADP + 2 H+  (cytosol)
   Genes: 469610.4.peg.99
   MetaNetX MNXR734

5. 3, 5-Bisphosphate Nucleotidase (BPNT), EC 3.1.3.7, 3.1.3.97
   H2O + adenosine 3,5-bismonophosphate(4-) => AMP + phosphate  (cytosol)
   Rhea 10043; KEGG R00188; MetaNetX MNXR96321

6. Cytidylate Kinase (CMP) (CYTK1), EC 2.7.4.14, 2.7.4.25
   ATP + CMP <=> ADP + CDP  (cytosol)
   Genes: 469610.4.peg.347
   Rhea 11603; KEGG R00512; MetaNetX MNXR97047

7. adenylate kinase (CTP) (ADK5)
   AMP + CTP <=> ADP + CDP  (cytosol)
   Genes: 469610.4.1633_17.peg

8. Nucleoside-Diphosphate Kinase (ATP:CDP) (NDPK3), EC 2.7.4.6
   ATP + CDP <=> ADP + CTP  (cytosol)
   Genes: 469610.4.peg.1502
   Rhea 25240; KEGG R00570; MetaNetX MNXR101936

9. ribonucleoside-triphosphate reductase (CTP) (RNTR3), EC 1.17.4.2
   CTP + Reduced thioredoxin => dCTP + H2O + Oxidized thioredoxin  (cytosol)
   Genes: 469610.4.peg.1756
   KEGG R02022; MetaNetX MNXR104076

10. adenylate kinase (dCTP) (ADK8)
   AMP + dCTP <=> ADP + dCDP  (cytosol)
   Genes: 469610.4.1633_17.peg

11. Cytidylate Kinase (dCMP) (CYTK2), EC 2.7.4.13, 2.7.4.14, 2.7.4.25
   ATP + dCMP <=> ADP + dCDP  (cytosol)
   Genes: 469610.4.peg.347
   Rhea 25097; KEGG R01665; MetaNetX MNXR97053

12. Nucleoside-Diphosphate Kinase (ATP:dCDP) (NDPK7), EC 2.7.4.6
   ATP + dCDP <=> ADP + dCTP  (cytosol)
   Genes: 469610.4.peg.1502
   Rhea 27681; KEGG R02326; MetaNetX MNXR101939

13. Ribonucleoside-Diphosphate Reductase (CDP) (RNDR3), EC 1.17.4.1
   CDP + Reduced thioredoxin => dCDP + H2O + Oxidized thioredoxin  (cytosol)
   Genes: 469610.4.peg.2243 and 469610.4.peg.2244
   KEGG R02024; MetaNetX MNXR104064

14. Deoxyguanylate Kinase (dGMP:ATP) (DGK1), EC 2.7.4.12, 2.7.4.13, 2.7.4.8
   ATP + dGMP <=> ADP + dGDP  (cytosol)
   Genes: 469610.4.peg.373
   Rhea 12700; KEGG R02090; MetaNetX MNXR97320

15. adenylate kinase (dGTP) (ADK9)
   AMP + dGTP <=> ADP + dGDP  (cytosol)
   Genes: 469610.4.1633_17.peg

16. Nucleoside-Diphosphate Kinase (ATP:dGDP) (NDPK5), EC 2.7.4.6
   ATP + dGDP <=> ADP + dGTP  (cytosol)
   Genes: 469610.4.peg.1502
   Rhea 27693; KEGG R01857; MetaNetX MNXR96118

17. Nucleoside triphosphate tripolyhydrolase (NTPTP1), EC 3.1.5.1
   dGTP + H2O => Deoxyguanosine + triphosphate(5-)  (cytosol)
   Genes: 469610.4.peg.1022
   MetaNetX MNXR69563

18. adenylate kinase (Inorganic triphosphate) (ADK2), EC 2.7.4.3
   AMP + triphosphate(5-) <=> ADP + Diphosphate  (cytosol)
   Genes: 469610.4.peg.1633
   MetaNetX MNXR480

19. Nucleoside-Diphosphate Kinase (ATP:GDP) (NDPK1), EC 2.7.4.6
   ATP + GDP <=> ADP + GTP  (cytosol)
   Genes: 469610.4.peg.1502
   Rhea 27689; KEGG R00330; MetaNetX MNXR96119

20. Nucleoside-Diphosphate Kinase (ATP:UDP) (NDPK2), EC 2.7.4.6
   ATP + UDP <=> ADP + UTP  (cytosol)
   Genes: 469610.4.1502_16.peg
   Rhea 25101; KEGG R00156; MetaNetX MNXR101935

21. CTP Synthase (NH3) (CTPS1), EC 6.3.4.2
   ATP + Ammonium + UTP => ADP + CTP + 2 H+ + phosphate  (cytosol)
   Genes: 469610.4.peg.1727
   Rhea 16600; KEGG R00571; MetaNetX MNXR96944

22. ribonucleoside-triphosphate reductase (UTP) (RNTR4), EC 1.17.4.2
   Reduced thioredoxin + UTP => dUTP + H2O + Oxidized thioredoxin  (cytosol)
   Genes: 469610.4.peg.1756
   KEGG R02023; MetaNetX MNXR104079

23. adenylate kinase (dUTP) (ADK11)
   AMP + dUTP <=> ADP + dUDP  (cytosol)
   Genes: 469610.4.1633_17.peg

24. Nucleoside-Diphosphate Kinase (ATP:dUDP) (NDPK6), EC 2.7.4.6
   ATP + dUDP <=> ADP + dUTP  (cytosol)
   Genes: 469610.4.peg.1502
   Rhea 28585; KEGG R02331; MetaNetX MNXR101938

25. ATP:dUMP Phosphotransferase (URIDK3), EC 3.2.1.18
   ATP + dUMP <=> ADP + dUDP  (cytosol)
   Genes: 469610.4.peg.1979
   MetaNetX MNXR70065

26. Uridine triphosphate:AMP phosphotransferase (UTPATPT), EC 2.7.4.10
   AMP + UTP <=> ADP + UDP  (cytosol)
   Genes: 469610.4.1633_17.peg
   MetaNetX MNXR73615

27. 5-Nucleotidase (dAMP) (NTD6), EC 3.1.3.5, 3.1.3.89
   dAMP(2-) + H2O => 2-deoxyadenosine + phosphate  (cytosol)
   Genes: 469610.4.peg.729
   Rhea 29374; KEGG R02088; MetaNetX MNXR102036

28. Deoxyadenosine Deaminase (DADA), EC 3.5.4.4
   2-deoxyadenosine + H2O + H+ => Deoxyinosine + Ammonium  (cytosol)
   Genes: 469610.4.peg.1767
   Rhea 28193; KEGG R02556; MetaNetX MNXR97076

29. 5-Nucleotidase (AMP) (NTD7), EC 3.1.3.5
   AMP + H2O => Adenosine + phosphate  (cytosol)
   Genes: 469610.4.peg.729
   Rhea 29378; KEGG R00183; MetaNetX MNXR102037

30. 5-Nucleotidase (dGMP) (NTD8), EC 3.1.3.5, 3.1.3.89
   dGMP + H2O => Deoxyguanosine + phosphate  (cytosol)
   Genes: 469610.4.peg.729
   Rhea 29382; KEGG R01968; MetaNetX MNXR102038

31. guanosine-3,5-bis(diphosphate) 3-diphosphatase (PPGPPDP), EC 3.1.7.2
   H2O + Guanosine 3,5-bis(diphosphate) => GDP + Diphosphate  (cytosol)
   Genes: 469610.4.peg.371
   MetaNetX MNXR69771

32. Ribonucleoside-Diphosphate Reductase (ADP) (RNDR1), EC 1.17.4.1
   ADP + Reduced thioredoxin => dADP + H2O + Oxidized thioredoxin  (cytosol)
   Genes: 469610.4.peg.2243 and 469610.4.peg.2244
   KEGG R02017; MetaNetX MNXR104060

33. adenylate kinase (dATP) (ADK7)
   AMP + dATP <=> ADP + dADP  (cytosol)
   Genes: 469610.4.1633_17.peg

34. guanylate kinase (GMPdATP) (GK2), EC 2.7.4.8
   dATP + GMP <=> dADP + GDP  (cytosol)
   Genes: 469610.4.peg.373
   MetaNetX MNXR69139

35. Nucleoside-Diphosphate Kinase (ATP:dADP) (NDPK8), EC 2.7.4.6
   ATP + dADP <=> ADP + dATP  (cytosol)
   Genes: 469610.4.peg.1502
   Rhea 27677; KEGG R01137; MetaNetX MNXR101940

36. ATP:AMP Phosphotransferase Ec:2.7.4.11 (r0345)
   ATP + dAMP(2-) <=> ADP + dADP  (cytosol)
   Genes: 469610.4.peg.1633
   MetaNetX MNXR68634

37. Ribonucleoside-Diphosphate Reductase (GDP) (RNDR2), EC 1.17.4.1
   GDP + Reduced thioredoxin => dGDP + H2O + Oxidized thioredoxin  (cytosol)
   Genes: 469610.4.peg.2243 and 469610.4.peg.2244
   KEGG R02019; MetaNetX MNXR104062

38. Ribonucleoside-Diphosphate Reductase (UDP) (RNDR4), EC 1.17.4.1
   Reduced thioredoxin + UDP => dUDP + H2O + Oxidized thioredoxin  (cytosol)
   Genes: 469610.4.peg.2243 and 469610.4.peg.2244
   KEGG R02018; MetaNetX MNXR104066

39. ribonucleoside-triphosphate reductase (ATP) (RNTR1), EC 1.17.4.2
   ATP + Reduced thioredoxin => dATP + H2O + Oxidized thioredoxin  (cytosol)
   Genes: 469610.4.peg.1756
   KEGG R02014; MetaNetX MNXR104070

40. ribonucleoside-triphosphate reductase (GTP) (RNTR2), EC 1.17.4.2
   GTP + Reduced thioredoxin => dGTP + H2O + Oxidized thioredoxin  (cytosol)
   Genes: 469610.4.peg.1756
   KEGG R02020; MetaNetX MNXR104073

41. Thymidylate Synthase (TMDS), EC 2.1.1.45
   dUMP + 5,10-Methylenetetrahydrofolate => 7,8-Dihydrofolate + dTMP  (cytosol)
   Genes: 469610.4.923_20.peg
   KEGG R02101; MetaNetX MNXR104889

42. DTMP Kinase (DTMPK), EC 2.7.4.12, 2.7.4.13, 2.7.4.9
   ATP + dTMP => ADP + dTDP  (cytosol)
   Genes: 469610.4.peg.1328
   Rhea 13520; KEGG R02094; MetaNetX MNXR97804

43. adenylate kinase (dTTP) (ADK10)
   AMP + dTTP <=> ADP + dTDP  (cytosol)
   Genes: 469610.4.1633_17.peg

44. Nucleoside-Diphosphate Kinase (ATP:dTDP) (NDPK4), EC 2.7.4.6
   ATP + dTDP <=> ADP + dTTP  (cytosol)
   Genes: 469610.4.peg.1502
   Rhea 27685; KEGG R02093; MetaNetX MNXR101937

45. UMP Kinase (UMPK), EC 2.7.4.14, 2.7.4.22, 2.7.4.4
   ATP + UMP <=> ADP + UDP  (cytosol)
   Genes: 469610.4.peg.1979
   KEGG R00158; MetaNetX MNXR105118

46. Adenylosuccinate Synthase (ADSS), EC 6.3.4.4
   L-aspartate + GTP + IMP => N6-(1,2-Dicarboxyethyl)-AMP + GDP + 2 H+ + phosphate  (cytosol)
   Genes: 469610.4.1516.peg
   Rhea 15756; KEGG R01135; MetaNetX MNXR95495

47. ITPcytidine 5-phosphotransferase (CYTDK3), EC 2.7.4.14
   Cytidine + ITP(3-) => CMP + H+ + IDP(3-)  (cytosol)
   Genes: 469610.4.peg.347
   MetaNetX MNXR73711

48. Nucleoside-Diphosphate Kinase (ATP:IDP) (NDPK9), EC 2.7.4.6
   ATP + IDP(3-) <=> ADP + ITP(3-)  (cytosol)
   Genes: 469610.4.peg.1502
   Rhea 30350; KEGG R00722; MetaNetX MNXR101941

49. Guanylate Kinase (GMP:ATP) (GK1), EC 2.7.4.8
   ATP + GMP <=> ADP + GDP  (cytosol)
   Genes: 469610.4.peg.373
   Rhea 20783; KEGG R00332; MetaNetX MNXR100144

50. GMP Reductase (GMPR), EC 1.7.1.7
   GMP + 2 H+ + NADPH => IMP + NADP+ + Ammonium  (cytosol)
   Genes: 469610.4.993.peg
   Rhea 17188; KEGG R01134; MetaNetX MNXR100382

51. IMP Dehydrogenase (IMPD), EC 1.1.1.205
   H2O + IMP + NAD+ => H+ + NADH + Xanthosine 5-phosphate  (cytosol)
   Genes: 469610.4.2004_19.peg
   Rhea 11711; KEGG R01130; MetaNetX MNXR100830

52. GMP Synthase (GMPS2), EC 6.3.5.2
   ATP + L-glutamine + H2O + Xanthosine 5-phosphate => AMP + L-glutamate + GMP + 2 H+ + Diphosphate  (cytosol)
   Genes: 469610.4.2003_17.peg
   Rhea 11683; KEGG R01231; MetaNetX MNXR100384

53. 5-Nucleotidase (GMP) (NTD9), EC 3.1.3.5
   GMP + H2O => Guanosine + phosphate  (cytosol)
   Genes: 469610.4.peg.729
   Rhea 27717; KEGG R01227; MetaNetX MNXR100381

54. 5-Nucleotidase (XMP) (NTD10), EC 3.1.3.5
   H2O + Xanthosine 5-phosphate => phosphate + xanthosine  (cytosol)
   Genes: 469610.4.peg.729
   Rhea 28533; KEGG R02719; MetaNetX MNXR102029